# Butanoate metabolism - Xanthomonas hortorum pv. gardneri
KEGG pathway xga00650
Organism: Xanthomonas hortorum pv. gardneri (Prokaryotes > Bacteria > other Gammaproteobacteria > Xanthomonas)
Projected from a reference pathway through KEGG orthologs, so not all of it need apply to this organism.
Class: Metabolism > Carbohydrate metabolism

Ketone body biosynthesis, acetyl-CoA => acetoacetate/3-hydroxybutyrate/acetone (module M00088, partly present):
1. Acetyl-CoA <=> Acetoacetyl-CoA. 2 Acetyl-CoA <=> CoA + Acetoacetyl-CoA (R00238, EC 2.3.1.9). Catalysed by acetyl-CoA C-acetyltransferase: BI317_07895, BI317_23720.
2. Acetoacetyl-CoA + Acetyl-CoA => (S)-3-Hydroxy-3-methylglutaryl-CoA. Reaction R01978. No gene is listed for this step.
3. (S)-3-Hydroxy-3-methylglutaryl-CoA => Acetoacetate + Acetyl-CoA. (S)-3-Hydroxy-3-methylglutaryl-CoA <=> Acetyl-CoA + Acetoacetate (R01360, EC 4.1.3.4). Catalysed by hydroxymethylglutaryl-CoA lyase: BI317_13485.
4. Acetoacetate <=> (R)-3-Hydroxybutanoate. (R)-3-Hydroxybutanoate + NAD+ <=> Acetoacetate + NADH + H+ (R01361, EC 1.1.1.30). Catalysed by 3-hydroxybutyrate dehydrogenase: BI317_11830.
5. From the product of step 3: Acetoacetate => Acetone. Reaction R01366. No gene is listed for this step.

Further reactions:
* Succinate semialdehyde => Succinate. Succinate semialdehyde + NAD+ + H2O <=> Succinate + NADH + H+ (R00713, EC 1.2.1.16). Catalysed by succinate-semialdehyde dehydrogenase / glutarate-semialdehyde dehydrogenase: BI317_10640.
* Succinate semialdehyde => Succinate. Succinate semialdehyde + NADP+ + H2O <=> Succinate + NADPH + H+ (R00714, EC 1.2.1.16, 1.2.1.79). Catalysed by succinate-semialdehyde dehydrogenase / glutarate-semialdehyde dehydrogenase: BI317_10640.
* Acetoacetate <=> Acetoacetyl-CoA. Succinyl-CoA + Acetoacetate <=> Succinate + Acetoacetyl-CoA (R00410, EC 2.8.3.5). Catalysed by 3-oxoacid CoA-transferase subunit A: BI317_04185; 3-oxoacid CoA-transferase subunit B: BI317_04190.
* Succinate <=> Fumarate. Quinone + Succinate <=> Hydroquinone + Fumarate (R02164, EC 1.3.5.1). Catalysed by succinate dehydrogenase flavoprotein subunit: BI317_12000; succinate dehydrogenase iron-sulfur subunit: BI317_12010; succinate dehydrogenase cytochrome b subunit: BI317_11990; succinate dehydrogenase membrane anchor subunit: BI317_11995.
* Pyruvate => (S)-2-Acetolactate. (S)-2-Acetolactate + CO2 <=> 2 Pyruvate (R00226, EC 2.2.1.6). Catalysed by acetolactate synthase I/II/III large subunit: BI317_19375; acetolactate synthase II small subunit: BI317_19380.
* Crotonoyl-CoA => Butanoyl-CoA. Butanoyl-CoA + NAD+ <=> Crotonoyl-CoA + NADH + H+ (R01171, EC 1.3.1.44). Catalysed by enoyl-[acyl-carrier protein] reductase / trans-2-enoyl-CoA reductase (NAD+): BI317_01010.
* Crotonoyl-CoA <=> (S)-3-Hydroxybutanoyl-CoA. (S)-3-Hydroxybutanoyl-CoA <=> Crotonoyl-CoA + H2O (R03026, EC 4.2.1.150, 4.2.1.17). Catalysed by short-chain-enoyl-CoA hydratase: BI317_15285; 3-hydroxyacyl-CoA dehydrogenase / enoyl-CoA hydratase / 3-hydroxybutyryl-CoA epimerase: BI317_07730.
* (S)-3-Hydroxybutanoyl-CoA <=> Acetoacetyl-CoA. (S)-3-Hydroxybutanoyl-CoA + NAD+ <=> Acetoacetyl-CoA + NADH + H+ (R01975, EC 1.1.1.35). Catalysed by 3-hydroxyacyl-CoA dehydrogenase / enoyl-CoA hydratase / 3-hydroxybutyryl-CoA epimerase: BI317_07730; 3-hydroxyacyl-CoA dehydrogenase: BI317_12720.
* (S)-3-Hydroxybutanoyl-CoA <=> (R)-3-Hydroxybutanoyl-CoA (R03276, EC 5.1.2.3). Catalysed by 3-hydroxyacyl-CoA dehydrogenase / enoyl-CoA hydratase / 3-hydroxybutyryl-CoA epimerase: BI317_07730.
* (R)-3-Hydroxybutanoyl-CoA <=> Acetoacetyl-CoA. (R)-3-Hydroxybutanoyl-CoA + NADP+ <=> Acetoacetyl-CoA + NADPH + H+ (R01977, EC 1.1.1.36). Catalysed by acetoacetyl-CoA reductase: BI317_19535, BI317_10840.
* (R)-3-Hydroxybutanoyl-CoA <=> Poly-beta-hydroxybutyrate. n (R)-3-Hydroxybutanoyl-CoA <=> Poly-beta-hydroxybutyrate + n CoA (R04254, EC 2.3.1.304). Catalysed by poly[(R)-3-hydroxyalkanoate] polymerase subunit PhaC: BI317_11845; poly[(R)-3-hydroxyalkanoate] polymerase subunit PhaE: BI317_11840.
* Poly-beta-hydroxybutyrate <=> (R)-3-((R)-3-Hydroxybutanoyloxy)butanoate. Poly-beta-hydroxybutyrate + H2O <=> Poly[(R)-3-hydroxybutanoate]x + (R)-3-((R)-3-Hydroxybutanoyloxy)butanoate (R05118, EC 3.1.1.75). Catalysed by poly(3-hydroxybutyrate) depolymerase: BI317_08230.
* 2-Hydroxyglutarate <=> 2-Hydroxyglutaryl-CoA. Acetyl-CoA + 2-Hydroxyglutarate <=> Acetate + 2-Hydroxyglutaryl-CoA (R04000, EC 2.8.3.12). Catalysed by glutaconate CoA-transferase, subunit A: BI317_22055; glutaconate CoA-transferase, subunit B: BI317_22050.
* Succinyl-CoA <=> Succinate. Succinyl-CoA + Acetate <=> Acetyl-CoA + Succinate (R10343, EC 2.8.3.18). Catalysed by succinyl-CoA:acetate CoA-transferase: BI317_20985.

Compounds on the reference map, across all species:
Pyruvate; Acetyl-CoA; L-Glutamate; 2-Oxoglutarate; Succinate; Succinyl-CoA; Fumarate; Methanol; Butanoyl-CoA; Acetoacetate; Acetone; Succinate semialdehyde; Butanoic acid; Acetoacetyl-CoA; 4-Aminobutanoate; (S)-3-Hydroxy-3-methylglutaryl-CoA; (R)-Malate; Diacetyl; (R)-Acetoin; Crotonoyl-CoA; 4-Hydroxybutanoic acid; (R)-3-Hydroxybutanoate; (S)-3-Hydroxybutanoyl-CoA; Maleic acid; Butanal; (S)-Acetoin; Propan-2-ol; Vinylacetyl-CoA; Glutaconyl-1-CoA; Butanoylphosphate; 2-Hydroxyglutarate; (R,R)-Butane-2,3-diol; (S,S)-Butane-2,3-diol; 2-Hydroxyglutaryl-CoA; (R)-3-Hydroxybutanoyl-CoA; (R)-3-((R)-3-Hydroxybutanoyloxy)butanoate; (S)-2-Acetolactate; 1-Butanol; Poly-beta-hydroxybutyrate; 3-Butynoate; 3-Butyn-1-al; 3-Butyn-1-ol; 4-Hydroxybutyryl-CoA; Methyl acetate; meso-2,3-Butanediol; Propane; Butane

Related pathways:
* Glycolysis / Gluconeogenesis; Citrate cycle (TCA cycle); Alanine, aspartate and glutamate metabolism; Arginine and proline metabolism; Pyruvate metabolism; Vitamin B6 metabolism
